Phytohormone action > signalling peptides > NCRP (non-cysteine-rich-peptide) category > IDL-peptide activity > IDA/IDL-peptide receptor kinase (HAESA)
Manihot esculenta, MapMan bin assignment (MapMan store resource 540)

Identifier: 11.10.1.5.2
Parent bin: Phytohormone action > signalling peptides > NCRP (non-cysteine-rich-peptide) category > IDL-peptide activity

Genes assigned to this bin (4):
- LOC110604579 (receptor-like protein kinase HSL1)
- LOC110629922 (LRR receptor-like serine/threonine-protein kinase HSL2)
- LOC110628475 (receptor-like protein kinase HSL1)
- LOC110603667 (receptor-like protein kinase HSL1)
